D-ribose degradation in Sediminivirga luteola

Class: Carbohydrate metabolism. Proteins placed by automatic annotation (unreviewed entries).

Sub-pathway: D-ribose 5-phosphate from beta-D-ribopyranose
Step 2 of 2: ribokinase (EC 2.7.1.15). Genes: rbsK (GCM10011333_13600, A0A8J2TXJ8)
  D-ribose + ATP = D-ribose 5-phosphate + ADP + H(+) [RHEA:13697]
